Chlorella Ohadii GEM (fayazsoleymani/c_ohadii_GEM): TCA cycle V (2-oxoglutarate:ferredoxin oxidoreductase)
Organism: Chlorella ohadii
9 reactions and 22 genes.

reaction | equation | compartment | EC | gene rule | PMID
malate synthase A;Malate synthase G GlcB;malate synthase G | acetyl-CoA + glyoxylate + H2O -> CoA + (S)-malate + H+ | cytoplasm | 2.3.3.9 | KAI7842679.1 or KAI7842680.1 or KAI7843294.1 or KAI7843295.1 or KAI7843968.1 | -
succinate dehydrogenase (quinone) | succinate + ETR-Quinones -> fumarate + ETR-Quinols | mitochondrion | 1.3.5.1 | KAI7835908.1 | -
fumarase;fumarase B;fumarate hydratase;fumarase C;fumarase A | H2O + fumarate -> (S)-malate | mitochondrion | 4.2.1.2 | KAI7836418.1 | -
malate dehydrogenase;malate dehydrogenase (NAD-linked);malate dehydrogenase (NAD) | (S)-malate + NAD+ -> oxaloacetate + H+ + NADH | mitochondrion | 1.1.1.37 | (KAI7836254.1 and KAI7845353.1) or KAI7836927.1 or KAI7845195.1 | -
citrate synthase | oxaloacetate + H2O + acetyl-CoA -> citrate + H+ + CoA | mitochondrion | 2.3.3.3, 2.3.3.16, 2.3.3.1 | KAI7838690.1 or KAI7839387.1 or KAI7837259.1 or KAI7838692.1 or KAI7838041.1 or KAI7838691.1 | -
citrate dehydratase;aconitase;aconitate hydratase;citrate hydro-lyase;citrate hydro-lyase (cis-aconitate-forming);Cytoplasmic aconitate hydratase | citrate -> H2O + cis-Aconitate | mitochondrion | - | KAI7840319.1 | - Closed in the default model.
D-threo-isocitrate hydro-lyase (cis-aconitate-forming);aconitate hydratase;aconitase | H2O + cis-Aconitate -> D-threo-isocitrate | mitochondrion | - | KAI7840319.1 | - Closed in the default model.
succinyl-CoA synthetase;succinyl-CoA ligase;succinate-CoA ligase;succinyl-CoA synthetase (ADP-forming);Succinyl-CoA ligase | ATP + CoA + succinate -> ADP + phosphate + succinyl-CoA | mitochondrion | 6.2.1.5 | KAI7836378.1 and KAI7836379.1 and KAI7839672.1 | -
NADP+-dependent isocitrate dehydrogenase;NADP-dependent isocitrate dehydrogenase | NADP+ + D-threo-Isocitric acid -> 2-oxoglutarate + CO2 + NADPH | cytoplasm | 1.1.1.42 | KAI7835418.1 | - Closed in the default model.